XMP biosynthesis via de novo pathway in Fodinibius sediminis

Class: Purine metabolism. Proteins placed by automatic annotation (unreviewed entries).

Sub-pathway: XMP from IMP
Step 1 of 1: IMP dehydrogenase (EC 1.1.1.205). Genes: guaB (SAMN06265218_10449, A0A521BVT1)
  IMP + NAD(+) + H2O = XMP + NADH + H(+) [RHEA:11708]
